Organism: Triticum aestivum
Source: MapMan bin assignment (PLAZA 5.0)

Component PnsB1/NDF1 (3):
- LOC123086806 (photosynthetic NDH subunit of subcomplex B 1, chloroplastic)
- LOC123091170 (photosynthetic NDH subunit of subcomplex B 1, chloroplastic)
- LOC123096170 (photosynthetic NDH subunit of subcomplex B 1, chloroplastic)

Component PnsB2/NDF2 (3):
- LOC123084883 (photosynthetic NDH subunit of subcomplex B 2, chloroplastic)
- LOC123098473 (photosynthetic NDH subunit of subcomplex B 2, chloroplastic)
- LOC123093208 (photosynthetic NDH subunit of subcomplex B 2, chloroplastic)

Component PnsB3/NDF4 (3):
- LOC123152998 (photosynthetic NDH subunit of subcomplex B 3, chloroplastic)
- LOC123161036 (photosynthetic NDH subunit of subcomplex B 3, chloroplastic)
- LOC123169026 (photosynthetic NDH subunit of subcomplex B 3, chloroplastic)

Component PnsB4/NDF6 (3):
- LOC123128385 (photosynthetic NDH subunit of subcomplex B 4, chloroplastic)
- LOC123138243 (photosynthetic NDH subunit of subcomplex B 4, chloroplastic)
- LOC123145501 (photosynthetic NDH subunit of subcomplex B 4, chloroplastic)

Component PnsB5/NDH18 (3):
- LOC123072115 (photosynthetic NDH subunit of subcomplex B 5, chloroplastic)
- LOC123080396 (photosynthetic NDH subunit of subcomplex B 5, chloroplastic)
- TraesCS3A03G1030000

MapMan bin: Photosynthesis > photophosphorylation > chlororespiration > NADH dehydrogenase-like (NDH) complex > subcomplex B
Identifier: 1.1.8.1.3
Parent bin: Photosynthesis > photophosphorylation > chlororespiration > NADH dehydrogenase-like (NDH) complex
Child terms with annotated genes: Photosynthesis > photophosphorylation > chlororespiration > NADH dehydrogenase-like (NDH) complex > subcomplex B > component PnsB1/NDF1 (3); Photosynthesis > photophosphorylation > chlororespiration > NADH dehydrogenase-like (NDH) complex > subcomplex B > component PnsB2/NDF2 (3); Photosynthesis > photophosphorylation > chlororespiration > NADH dehydrogenase-like (NDH) complex > subcomplex B > component PnsB3/NDF4 (3); Photosynthesis > photophosphorylation > chlororespiration > NADH dehydrogenase-like (NDH) complex > subcomplex B > component PnsB4/NDF6 (3); Photosynthesis > photophosphorylation > chlororespiration > NADH dehydrogenase-like (NDH) complex > subcomplex B > component PnsB5/NDH18 (3)
